Transport, Outer Membrane in Bartonella birtlesii IBS 325
Subsystem of EMBL GEMs Bartonella birtlesii IBS 325, a genome-scale metabolic model of Bartonella birtlesii IBS 325. It holds 10 reactions and 5 genes.
The model file names no subsystems; reactions are grouped by the subsystem or pathway that their identifiers have in BiGG, VMH, KEGG or MetaCyc, so a group may be only a fragment of its pathway.

reaction | equation | compartment | EC | gene rule | PMID
3OXOADPt LPAREN ex RPAREN | 3-Oxoadipate [extracellular space] <=> 3-Oxoadipate [periplasm] | several | - | - | -
Fe-enterobactin transport via ton system (extracellular) | Fe-enterobactin [extracellular space] + H+ [periplasm] => H+ [cytosol] + Fe-enterobactin [periplasm] | several | - | - | -
Hexadecanoate transport via facilitated irreversible diffusion (extracellular to periplasm) | Hexadecanoate (n-C16:0) [extracellular space] => Hexadecanoate (n-C16:0) [periplasm] | several | - | - | -
KDO(2)-lipid IV A transport via vector (periplasm to extracellular) | KDO(2)-lipid IV(A) [periplasm] => KDO(2)-lipid IV(A) [extracellular space] | several | - | - | -
Oxalate:Formate antiporter (extracellular to periplasm) | Oxalate [extracellular space] <=> Oxalate [periplasm] | several | - | WP_006589791.1 | -
Toluene  outer membrane porin transport | Toluene [extracellular space] <=> Toluene [periplasm] | several | - | WP_006589791.1 | -
Novobiocin transport via diffusion (extracellular to periplasm) | Novobiocin [extracellular space] <=> Novobiocin [periplasm] | several | - | none (spontaneous) | -
Novobiocin transport via TolC system | H+ [periplasm] + Novobiocin [periplasm] => H+ [cytosol] + Novobiocin [extracellular space] | several | - | (WP_006589866.1 and WP_017196178.1 and WP_035451638.1) or (WP_006590087.1 and WP_017196178.1 and WP_035451638.1) | -
Rifampin transport via diffusion (extracellular to periplasm) | Rifampin [extracellular space] <=> Rifampin [periplasm] | several | - | none (spontaneous) | -
Rifampin transport via TolC system | H+ [periplasm] + Rifampin [periplasm] => H+ [cytosol] + Rifampin [extracellular space] | several | - | (WP_006589866.1 and WP_017196178.1 and WP_035451638.1) or (WP_006590087.1 and WP_017196178.1 and WP_035451638.1) | -

Genes: WP_006589866.1, WP_017196178.1, WP_035451638.1, WP_006590087.1, WP_006589791.1